Cell cycle organisation > DNA replication > elongation > DNA polymerase alpha complex > primase component POLA4
Capsicum annuum, MapMan bin assignment (PLAZA 5.0)

Identifier: 13.2.3.1.4
Parent bin: Cell cycle organisation > DNA replication > elongation > DNA polymerase alpha complex

Genes assigned to this bin (1):
- CAN.G532.113
